A KEGG organism pathway
Organism: Sceloporus undulatus (fence lizard) (Eukaryotes > Animals > Reptiles > Squamata)
The steps and any description are KEGG's general ones. This genome's genes are matched to them by orthology.

[Reaction sequence 1 (genes listed for only part of it)]
1. L-Methionine => S-Adenosyl-L-methionine. Orthophosphate + Diphosphate + S-Adenosyl-L-methionine <=> ATP + L-Methionine + H2O (R00177, EC 2.5.1.6). Catalysed by S-adenosylmethionine synthetase: MAT2B (121923221), MAT2A (121934372), 121920557, MAT1A (121925715).
2. S-Adenosyl-L-methionine => S-Adenosylmethioninamine. S-Adenosyl-L-methionine + H+ <=> S-Adenosylmethioninamine + CO2 (R00178, EC 4.1.1.50). Catalysed by S-adenosylmethionine decarboxylase: AMD1 (121919790).
3. S-Adenosylmethioninamine => 5'-Methylthioadenosine. S-Adenosylmethioninamine + Putrescine <=> 5'-Methylthioadenosine + Spermidine (R01920, EC 2.5.1.16). Catalysed by spermidine synthase: SRM (121936141).
4. 5'-Methylthioadenosine => 5-Methylthio-D-ribose. Reaction R01401. No gene is listed for this step.
5. 5-Methylthio-D-ribose => S-Methyl-5-thio-D-ribose 1-phosphate. Reaction R04143. No gene is listed for this step.
- Alternative to steps 4-5: 5'-Methylthioadenosine => S-Methyl-5-thio-D-ribose 1-phosphate. 5'-Methylthioadenosine + Orthophosphate <=> Adenine + S-Methyl-5-thio-D-ribose 1-phosphate (R01402, EC 2.4.2.28). Catalysed by 5'-methylthioadenosine phosphorylase: MTAP (121923885); purine-nucleoside/S-methyl-5'-thioadenosine phosphorylase / adenosine deaminase: LACC1 (121927016).
6. S-Methyl-5-thio-D-ribose 1-phosphate <=> S-Methyl-5-thio-D-ribulose 1-phosphate (R04420, EC 5.3.1.23). Catalysed by methylthioribose-1-phosphate isomerase: MRI1 (121926682).
7. S-Methyl-5-thio-D-ribulose 1-phosphate => 2,3-Diketo-5-methylthiopentyl-1-phosphate. S-Methyl-5-thio-D-ribulose 1-phosphate <=> 2,3-Diketo-5-methylthiopentyl-1-phosphate + H2O (R07392, EC 4.2.1.109). Catalysed by methylthioribulose-1-phosphate dehydratase: APIP (121919780).
8. 2,3-Diketo-5-methylthiopentyl-1-phosphate => 2-Hydroxy-3-keto-5-methylthiopentenyl-1-phosphate. Reaction R07393. No gene is listed for this step.
9. 2-Hydroxy-3-keto-5-methylthiopentenyl-1-phosphate => 1,2-Dihydroxy-5-(methylthio)pent-1-en-3-one. Reaction R07394. No gene is listed for this step.
- Alternative to steps 8-9: 2,3-Diketo-5-methylthiopentyl-1-phosphate => 1,2-Dihydroxy-5-(methylthio)pent-1-en-3-one. 2,3-Diketo-5-methylthiopentyl-1-phosphate + H2O <=> 1,2-Dihydroxy-5-(methylthio)pent-1-en-3-one + Orthophosphate (R07395, EC 3.1.3.77). Catalysed by enolase-phosphatase E1: ENOPH1 (121931983).
10. 1,2-Dihydroxy-5-(methylthio)pent-1-en-3-one => 4-Methylthio-2-oxobutanoic acid. 1,2-Dihydroxy-5-(methylthio)pent-1-en-3-one + Oxygen <=> 4-Methylthio-2-oxobutanoic acid + Formate (R07364, EC 1.13.11.54). Catalysed by 1,2-dihydroxy-3-keto-5-methylthiopentene dioxygenase: ADI1 (121919141).
11. 4-Methylthio-2-oxobutanoic acid => L-Methionine. 4-Methylthio-2-oxobutanoic acid + L-Glutamate <=> L-Methionine + 2-Oxoglutarate (R07396, EC 2.6.1.5). Catalysed by tyrosine aminotransferase: TAT (121914760).

[Reaction sequence 2]
1. L-Methionine => S-Adenosyl-L-methionine. Reaction R00177 (MAT2B, MAT2A, 121920557, MAT1A), as in step 1 of reaction sequence 1.
2. S-Adenosyl-L-methionine => S-Adenosyl-L-homocysteine. S-Adenosyl-L-methionine + DNA cytosine <=> S-Adenosyl-L-homocysteine + 5-Methylcytosine in DNA (R04858, EC 2.1.1.37). Catalysed by DNA (cytosine-5)-methyltransferase 1: DNMT1 (121922656); DNA (cytosine-5)-methyltransferase 3: DNMT3A (121920028); DNA (cytosine-5)-methyltransferase 3B: DNMT3B (121929899).
3. S-Adenosyl-L-homocysteine => L-Homocysteine. S-Adenosyl-L-homocysteine + H2O <=> Adenosine + L-Homocysteine (R00192, EC 3.13.2.1). Catalysed by adenosylhomocysteinase: AHCY (121929268), AHCYL1 (121929691), AHCYL2 (121930777).
4. L-Serine + L-Homocysteine => L-Cystathionine. L-Serine + L-Homocysteine <=> L-Cystathionine + H2O (R01290, EC 4.2.1.22). Catalysed by cystathionine beta-synthase: 121925395, 121926053.

[Further reactions]
- L-Cystathionine => L-Homocysteine. L-Cystathionine + H2O <=> L-Homocysteine + Ammonia + Pyruvate (R01286, EC 4.4.1.13). Catalysed by kynurenine---oxoglutarate transaminase / cysteine-S-conjugate beta-lyase / glutamine---phenylpyruvate transaminase: KYAT3 (121929386), KYAT1 (121936601).
- L-Homocysteine => L-Methionine. 5-Methyltetrahydrofolate + L-Homocysteine <=> Tetrahydrofolate + L-Methionine (R00946, EC 2.1.1.13). Catalysed by 5-methyltetrahydrofolate--homocysteine methyltransferase: MTR (121934104).
- L-Cystathionine <=> L-Cysteine. L-Cystathionine + H2O <=> L-Cysteine + Ammonia + 2-Oxobutanoate (R01001, EC 4.4.1.1). Catalysed by cystathionine gamma-lyase: CTH (121927913).
- 4-Methylthio-2-oxobutanoic acid => L-Methionine. L-Methionine + H2O + Oxygen <=> 4-Methylthio-2-oxobutanoic acid + Ammonia + Hydrogen peroxide (R00648, EC 1.4.3.2). Catalysed by L-amino-acid oxidase: 121918314, 121920299, 121920300, 121920301, 121920302, 121920303.
- S-Adenosyl-L-methionine => S-Adenosyl-L-homocysteine. S-Adenosyl-L-methionine + Glycine <=> S-Adenosyl-L-homocysteine + Sarcosine (R00367, EC 2.1.1.20). Catalysed by glycine N-methyltransferase: GNMT (121919446).
- S-Adenosylmethioninamine => 5'-Methylthioadenosine. S-Adenosylmethioninamine + Spermidine <=> 5'-Methylthioadenosine + Spermine (R02869, EC 2.5.1.22). Catalysed by spermine synthase: SMS (121926744).
- 1,2-Dihydroxy-5-(methylthio)pent-1-en-3-one => 3-(Methylthio)propanoate. 1,2-Dihydroxy-5-(methylthio)pent-1-en-3-one + Oxygen <=> 3-(Methylthio)propanoate + Formate + CO (R07363, EC 1.13.11.53). Catalysed by 1,2-dihydroxy-3-keto-5-methylthiopentene dioxygenase: ADI1.
- L-Homocysteine => L-Methionine. Betaine + L-Homocysteine <=> N,N-Dimethylglycine + L-Methionine (R02821, EC 2.1.1.5). Catalysed by betaine-homocysteine S-methyltransferase: 121923668.
- 2-Oxobutanoate <=> (S)-2-Aminobutanoate. (S)-2-Aminobutanoate + 2-Oxoglutarate <=> 2-Oxobutanoate + L-Glutamate (R10991, EC 2.6.1.42). Catalysed by branched-chain amino acid aminotransferase: BCAT2 (121934226), BCAT1 (121931464).
- (S)-2-Aminobutanoate => gamma-L-Glutamyl-L-2-aminobutyrate. ATP + L-Glutamate + (S)-2-Aminobutanoate <=> ADP + Orthophosphate + gamma-L-Glutamyl-L-2-aminobutyrate (R10993, EC 6.3.2.2). Catalysed by glutamate---cysteine ligase catalytic subunit: GCLC (121933362); glutamate---cysteine ligase regulatory subunit: GCLM (121927969).
- gamma-L-Glutamyl-L-2-aminobutyrate => Ophthalmate. ATP + gamma-L-Glutamyl-L-2-aminobutyrate + Glycine <=> ADP + Orthophosphate + Ophthalmate (R10994, EC 6.3.2.3). Catalysed by glutathione synthase: GSS (121929838).
- 2-Oxobutanoate <=> (S)-2-Aminobutanoate. L-Alanine + 2-Oxobutanoate <=> Pyruvate + (S)-2-Aminobutanoate (R10992, EC 2.6.1.44). Catalysed by alanine-glyoxylate transaminase / (R)-3-amino-2-methylpropionate-pyruvate transaminase: AGXT2 (121921476).
- L-Cysteine <=> Pyruvate. L-Cysteine + H2O <=> Hydrogen sulfide + Pyruvate + Ammonia (R00782, EC 4.4.1.1, 4.4.1.13). Catalysed by kynurenine---oxoglutarate transaminase / cysteine-S-conjugate beta-lyase / glutamine---phenylpyruvate transaminase: KYAT3, KYAT1; cystathionine gamma-lyase: CTH.
- L-Cysteine => 3-Sulfino-L-alanine. L-Cysteine + Oxygen <=> 3-Sulfino-L-alanine (R00893, EC 1.13.11.20). Catalysed by cysteine dioxygenase: CDO1 (121923448).
- 3-Sulfino-L-alanine => 3-Sulfinylpyruvate. 3-Sulfino-L-alanine + 2-Oxoglutarate <=> 3-Sulfinylpyruvate + L-Glutamate (R02619, EC 2.6.1.1). Catalysed by aspartate aminotransferase, cytoplasmic: GOT1L1 (121934742), GOT1 (121926583); aspartate aminotransferase, mitochondrial: GOT2 (121914942).
- Mercaptopyruvate => 3-Mercaptolactate. 3-Mercaptolactate + NAD+ <=> Mercaptopyruvate + NADH + H+ (R03104, EC 1.1.1.27). Catalysed by L-lactate dehydrogenase: 121924900, LDHB (121931821).
- Mercaptopyruvate => Pyruvate. Mercaptopyruvate + Thioredoxin <=> Hydrogen sulfide + Pyruvate + Thioredoxin disulfide (R03105, EC 2.8.1.2). Catalysed by thiosulfate/3-mercaptopyruvate sulfurtransferase: MPST (121930976), TST (121930977).
- L-Cysteine <=> Mercaptopyruvate. L-Cysteine + 2-Oxoglutarate <=> Mercaptopyruvate + Glutamate (R00896, EC 2.6.1.1). Catalysed by aspartate aminotransferase, cytoplasmic: GOT1L1, GOT1; aspartate aminotransferase, mitochondrial: GOT2.
- L-Cysteate <=> 3-Sulfopyruvate. L-Cysteate + 2-Oxoglutarate <=> 3-Sulfopyruvate + L-Glutamate (R02433, EC 2.6.1.1). Catalysed by aspartate aminotransferase, cytoplasmic: GOT1L1, GOT1; aspartate aminotransferase, mitochondrial: GOT2.
- L-Cystine => Thiocysteine. L-Cystine + H2O <=> Pyruvate + Ammonia + Thiocysteine (R02408, EC 4.4.1.1, 4.4.1.13). Catalysed by kynurenine---oxoglutarate transaminase / cysteine-S-conjugate beta-lyase / glutamine---phenylpyruvate transaminase: KYAT3, KYAT1; cystathionine gamma-lyase: CTH.
- L-Serine => Dehydroalanine. L-Serine <=> Dehydroalanine + H2O (R00590, EC 4.3.1.17). Catalysed by L-serine/L-threonine ammonia-lyase: 121916451, SDS (121916452).
- O-Phospho-L-serine <=> 3-Phosphonooxypyruvate. O-Phospho-L-serine + 2-Oxoglutarate <=> 3-Phosphonooxypyruvate + L-Glutamate (R04173, EC 2.6.1.52). Catalysed by phosphoserine aminotransferase: PSAT1 (121924236).
- 3-Phosphonooxypyruvate <=> 3-Phospho-D-glycerate. 3-Phospho-D-glycerate + NAD+ <=> 3-Phosphonooxypyruvate + NADH + H+ (R01513, EC 1.1.1.95). Catalysed by D-3-phosphoglycerate dehydrogenase / 2-oxoglutarate reductase: PHGDH (121927994).
- (2R)-3-Sulfolactate <=> 3-Sulfopyruvate. (2R)-3-Sulfolactate + NAD+ <=> 3-Sulfopyruvate + NADH + H+ (R07136, EC 1.1.1.37). Catalysed by malate dehydrogenase: MDH1 (121924114); malate dehydrogenase: MDH2 (121916832).

[Compounds on the reference map, across all species]
S-Adenosyl-L-methionine; S-Adenosyl-L-homocysteine; Pyruvate; L-Alanine; L-Aspartate; Glutathione; Sulfate; L-Serine; L-Methionine; Sulfite; L-Cysteine; 2-Oxobutanoate; L-Homocysteine; 5'-Methylthioadenosine; 3-Phospho-D-glycerate; L-Homoserine; Hydrogen sulfide; Methanethiol; L-Aspartate 4-semialdehyde; L-Cystine; L-Cysteate; 3-Sulfino-L-alanine; D-Cysteine; Mercaptopyruvate; O-Acetyl-L-serine; O-Phospho-L-serine; O-Acetyl-L-homoserine; O-Phospho-L-homoserine; O-Succinyl-L-homoserine; S-Adenosylmethioninamine; 4-Methylthio-2-oxobutanoic acid; 1-Aminocyclopropane-1-carboxylate; L-Homocystine; Thiocysteine; Dehydroalanine; L-Cystathionine; (S)-2-Aminobutanoate; L-Methionine S-oxide; 4-Phospho-L-aspartate; 5-Methylthio-D-ribose; N-Formylmethionine; 3-Phosphonooxypyruvate; S-Inosyl-L-homocysteine; S-Ribosyl-L-homocysteine; S-Methyl-5-thio-D-ribose 1-phosphate; S-Methyl-5-thio-D-ribulose 1-phosphate; Nicotianamine; Aminoacyl-L-methionine; S-Glutathionyl-L-cysteine; 3-Sulfinylpyruvate; 3-Sulfopyruvate; 3-Mercaptolactate; S-Sulfo-L-cysteine; Ethylene; 3-(Methylthio)propanoate; Sulfur dioxide; 1-Deoxy-D-xylulose 5-phosphate; HSO3-; (S)-3-Sulfolactate; (2R)-3-Sulfolactate; 1,2-Dihydroxy-5-(methylthio)pent-1-en-3-one; 2,3-Diketo-5-methylthiopentyl-1-phosphate; 2-Hydroxy-3-keto-5-methylthiopentenyl-1-phosphate; N-Acyl-L-homoserine lactone; 5'-S-Methyl-5'-thioinosine; gamma-L-Glutamyl-L-2-aminobutyrate; Ophthalmate; S-Methyl-1-thio-D-xylulose 5-phosphate

This pathway is Cysteine and methionine metabolism - Sceloporus undulatus (fence lizard).
KEGG pathway sund00270
Class: Metabolism > Amino acid metabolism

Cysteine and methionine are sulfur-containing amino acids. Cysteine is synthesized from serine through different pathways in different organism groups. In bacteria and plants, cysteine is converted from serine (via acetylserine) by transfer of hydrogen sulfide. In animals, methionine-derived homocysteine is used as sulfur source and its condensation product with serine (cystathionine) is converted to cysteine. Cysteine is metabolized to pyruvate in multiple routes. Methionine is an essential amino acid, which animals cannot synthesize. In bacteria and plants, methionine is synthesized from aspartate. S-Adenosylmethionine (SAM), synthesized from methionine and ATP, is a methyl group donor in many important transfer reactions including DNA methylation for regulation of gene expression. SAM may also be used to regenerate methionine in the methionine salvage pathway.

[Modules complete in this genome]
- Methionine degradation (M00035)
- Methionine salvage pathway (M00034)
- Cysteine biosynthesis, homocysteine + serine => cysteine (M00338)

[Related pathways]
- Glycolysis / Gluconeogenesis; Alanine, aspartate and glutamate metabolism; Glycine, serine and threonine metabolism; Valine, leucine and isoleucine biosynthesis; Taurine and hypotaurine metabolism; Glutathione metabolism; Pyruvate metabolism; Propanoate metabolism; Pantothenate and CoA biosynthesis; Terpenoid backbone biosynthesis; Sulfur metabolism
